A KEGG organism pathway
Organism: Campylobacter corcagiensis (Prokaryotes > Bacteria > Campylobacterota > Campylobacter)
Projected from a reference pathway through KEGG orthologs, so not all of it need apply to this organism.

Reactions
  UDP-alpha-D-galactose <=> UDP-glucose. UDP-glucose <=> UDP-alpha-D-galactose (R00291, EC 5.1.3.2). Catalysed by UDP-glucose 4-epimerase: gne (CCORG_0285).
  D-Glucose 1-phosphate <=> UDP-glucose. UTP + D-Glucose 1-phosphate <=> Diphosphate + UDP-glucose (R00289, EC 2.7.7.9). Catalysed by UTP--glucose-1-phosphate uridylyltransferase: galU (CCORG_1304).
  D-Glucose 1-phosphate <=> alpha-D-Glucose 6-phosphate (R00959, EC 5.4.2.2). Catalysed by phosphomannomutase / phosphoglucomutase: CCORG_1185.

Name of this pathway: Galactose metabolism - Campylobacter corcagiensis
KEGG pathway ccor00052
Class: Metabolism > Carbohydrate metabolism
